Organism: Oceanobacillus halophilus. Proteins placed by automatic annotation (unreviewed entries).

Sub-pathway: 5-phospho-alpha-D-ribose 1-diphosphate from D-ribose 5-phosphate (route I)
Step 1 of 1: ribose-phosphate diphosphokinase (EC 2.7.6.1). Genes: prs (D8M06_11585, A0A495A182)
  D-ribose 5-phosphate + ATP = 5-phospho-alpha-D-ribose 1-diphosphate + AMP + H(+) [RHEA:15609]

Not placed at a step:
Member: phosphopentomutase (EC 5.4.2.7). Genes: deoB (D8M06_12145, A0A495A0P7), deoB (D8M06_02640, A0A495ACQ1)
  2-deoxy-alpha-D-ribose 1-phosphate = 2-deoxy-D-ribose 5-phosphate [RHEA:27658]
  alpha-D-ribose 1-phosphate = D-ribose 5-phosphate [RHEA:18793]

Pathway: 5-phospho-alpha-D-ribose 1-diphosphate biosynthesis (metabolic intermediate biosynthesis) in Oceanobacillus halophilus.
